Organism: Luteipulveratus halotolerans. Proteins placed by automatic annotation (unreviewed entries).

Other members. Genes: pafA (VV01_07850, A0A0L6CHT0)

Pathway: protein pupylation (protein modification) in Luteipulveratus halotolerans.
